Path2Models BMID000000141686: Valine, leucine and isoleucine degradation
Organism: Mycoplasma leachii (strain DSM 21131 / NCTC 10133 / N29 / PG50)
4 reactions and 5 genes.
The model assigns no subsystems; reactions are grouped by the KEGG pathway of their KEGG reaction, so a group may be only a fragment of its pathway. Arrows are two-way because the pipeline did not curate directions.

reaction | equation | compartment | EC | gene rule | PMID
R07603 | 2 H(+) + (S)-3-methyl-2-oxovalerate + Thiamine diphosphate <-> CO(2) + 2-Methyl-1-hydroxybutyl-TPP | intracellular | 1.2.4.4 | MSB_A0276 or MSB_A0443 | -
R07604 | H(+) + [Dihydrolipoyllysine-residue (2-methylpropanoyl)transferase] S-(2-methylbutanoyl)dihydrolipoyllysine + Thiamine diphosphate <-> 2-Methyl-1-hydroxybutyl-TPP + Enzyme N6-(lipoyl)lysine | intracellular | 1.2.4.4 | MSB_A0276 or MSB_A0443 | -
enzyme N6-(dihydrolipoyl)lysine:NAD+ oxidoreductase | H(+) + NADH(2-) + Enzyme N6-(lipoyl)lysine <-> dihydrolipoylprotein + NAD(+) | intracellular | 1.8.1.4 | MSB_A0276 or MSB_A0443 or MSB_A0273 or MSB_A0274 or MSB_A0275 | -
(S)-2-methylbutanoyl-CoA:enzyme N6-(dihydrolipoyl)lysine S-(2-methylbutanoyl)transferase | dihydrolipoylprotein + 2-methylbutanoyl-CoA <-> CoA + [Dihydrolipoyllysine-residue (2-methylpropanoyl)transferase] S-(2-methylbutanoyl)dihydrolipoyllysine | intracellular | 2.3.1.168 | MSB_A0276 or MSB_A0443 | -

Genes: MSB_A0276, MSB_A0443, MSB_A0273, MSB_A0274, MSB_A0275